Protein biosynthesis > organelle machinery > mitochondrial ribosome > mitochondrial ribosome-associated proteins > regulatory protein (PPR336)
Chenopodium quinoa, MapMan bin assignment (PLAZA 5.0)

Identifier: 17.7.1.3.2
Parent bin: Protein biosynthesis > organelle machinery > mitochondrial ribosome > mitochondrial ribosome-associated proteins

Genes assigned to this bin (2):
- AUR62012679
- LOC110731361 (pentatricopeptide repeat-containing protein At1g61870, mitochondrial-like)
